# Protein homeostasis > ubiquitin-proteasome system > ubiquitin-fold protein conjugation > Cullin-based ubiquitylation complexes > SKP1-CUL1-FBX (SCF) E3 ubiquitin ligase complexes > scaffold component CUL1/CUL2

Organism: Trochodendron aralioides
Source: MapMan bin assignment (PLAZA 5.0)

Genes assigned to this bin (5):
TAR633G1636 TAR365G0463 TAR636G0510 TAR362G0414 TAR636G0132

Identifier: 19.2.2.8.1.1
Parent bin: Protein homeostasis > ubiquitin-proteasome system > ubiquitin-fold protein conjugation > Cullin-based ubiquitylation complexes > SKP1-CUL1-FBX (SCF) E3 ubiquitin ligase complexes
